Organism: Pseudodesulfovibrio aespoeensis Aspo-2, genome GCF_000176915.2 (Thermodesulfobacteriota); 7 of 12 orthologous groups of one pathway present.

- ribA, GTP cyclohydrolase II (COG0807; EC 3.5.4.25): DAES_RS14140 (WP_013515717.1, 406 aa)
  GTP + 4 H2O = 2,5-diamino-6-hydroxy-4-(5-phosphoribosylamino)-pyrimidine + formate + 2 phosphate + 3 H(+)
- RibD1, Diaminohydroxyphosphoribosylaminopyrimidine deaminase (COG0117; EC 3.5.4.26): DAES_RS14115 (WP_013515712.1, 377 aa)
  2,5-diamino-6-hydroxy-4-(5-phosphoribosylamino)-pyrimidine + H2O + H(+) = 5-amino-6-(5-phospho-D-ribosylamino)uracil + NH4(+)
- RibD2, 5-amino-6-(5-phosphoribosylamino)uracil reductase (COG1985; EC 1.1.1.193): DAES_RS14115 (WP_013515712.1, 377 aa)
  5-amino-6-(5-phospho-D-ribitylamino)uracil + NADP(+) = 5-amino-6-(5-phospho-D-ribosylamino)uracil + NADPH + H(+)
- RibB, 3,4-dihydroxy-2-butanone 4-phosphate synthase (COG0108; EC 4.1.99.12): DAES_RS13810 (WP_013515656.1, 217 aa), DAES_RS14140 (WP_013515717.1, 406 aa)
  D-ribulose 5-phosphate = (2S)-2-hydroxy-3-oxobutyl phosphate + formate + H(+)
- RibE, 6,7-dimethyl-8-ribityllumazine synthase (COG0054; EC 2.5.1.78): DAES_RS14145 (WP_041271458.1, 156 aa)
  (2S)-2-hydroxy-3-oxobutyl phosphate + 5-amino-6-(D-ribitylamino)uracil = 6,7-dimethyl-8-(1-D-ribityl)lumazine + phosphate + 2 H2O + H(+)
- RibC, Riboflavin synthase (COG0307; EC 2.5.1.9): DAES_RS14130 (WP_013515715.1, 225 aa)
  2 6,7-dimethyl-8-(1-D-ribityl)lumazine + H(+) = 5-amino-6-(D-ribitylamino)uracil + riboflavin
- RibF1, FAD synthase (COG0196; EC 2.7.7.2): DAES_RS04355 (WP_013513822.1, 332 aa)
  FMN + ATP + H(+) = FAD + diphosphate
Not found in this genome: gch3 (COG2429), ArfB (COG1402), RibCA (COG1731), RifK (COG1339), RibL (COG0615)

Pathway or system: Riboflavin/FAD biosynthesis.
